Organism: Maudiozyma barnettii. Proteins placed by automatic annotation (unreviewed entries).

Sub-pathway: L-glutamate from L-proline
Step 2 of 2: L-glutamate gamma-semialdehyde dehydrogenase (EC 1.2.1.88). Genes: KABA2_01S12122 (A0A8H2ZEK7)
  L-glutamate 5-semialdehyde + NAD(+) + H2O = L-glutamate + NADH + 2 H(+) [RHEA:30235]

Pathway: L-proline degradation into L-glutamate (amino-acid degradation) in Maudiozyma barnettii.
